One subsystem of EMBL GEMs Xanthomonas campestris pv campestris str ATCC 33913, a genome-scale metabolic model of Xanthomonas campestris pv campestris str ATCC 33913: 97 reactions and 75 genes.
The model file names no subsystems; reactions are grouped by the subsystem or pathway that their identifiers have in BiGG, VMH, KEGG or MetaCyc, so a group may be only a fragment of its pathway.

- H+ + NADH + 2-Dehydro-D-gluconate -> D-Gluconate + NAD+ in the cytosol. 2-dehydro-D-gluconate reductase (NADH), encoded by NP_637898.1.
- 5-Dehydro-D-gluconate + H+ + NADPH <-> D-Gluconate + NADP+ in the cytosol. 5-dehydro-D-gluconate reductase (EC 1.1.1.69), encoded by NP_639105.1.
- ATP + D-Gluconate -> 6-Phospho-D-gluconate + ADP + H+ in the cytosol. Gluconokinase (EC 2.7.1.12), encoded by NP_639418.1.
- H+ + NADPH + 2-Dehydro-D-gluconate -> D-Gluconate + NADP+ in the cytosol. 2-dehydro-D-gluconate reductase (NADPH) (EC 1.1.1.215), encoded by NP_637898.1.
- H2O + 2-Hydroxyhepta-2-4-dienedioate -> 2,4-Dihydroxyhept-2-enedioate in the cytosol. 2hh24dd hydratase, encoded by NP_638276.1.
- 2,4-Dihydroxyhept-2-enedioate -> Pyruvate + Succinic semialdehyde in the cytosol. 2,4-dihydroxyhept-2-ene-1,7-dioic acid aldolase (EC 4.1.2.52), encoded by NP_638396.1.
- 2-Dehydro-3-deoxy-D-galactonate 6-phosphate <-> Glyceraldehyde 3-phosphate + Pyruvate in the cytosol. 2-dehydro-3-deoxy-6-phosphogalactonate aldolase (EC 4.1.2.55), encoded by NP_637114.1.
- Methylisocitrate <-> Pyruvate + Succinate in the cytosol. Methylisocitrate lyase (EC 4.1.3.30), encoded by NP_636406.1.
- Propanoyl-CoA + Succinate -> Propionate (n-C3:0) + Succinyl-CoA in the cytosol. Propanoyl-CoA: succinate CoA-transferase (EC 2.8.3.1), encoded by NP_638934.1.
- ATP + CoA + Propionate (n-C3:0) -> ADP + Phosphate + Propanoyl-CoA in the cytosol. Acetate-CoA ligase (ADP-forming) (EC 6.2.1.13), encoded by NP_639399.1.
- H2O + Oxaloacetate + Propanoyl-CoA -> 2-Methylcitrate + CoA + H+ in the cytosol. 2-methylcitrate synthase (EC 2.3.3.5), encoded by NP_636407.1.
- 2-Methylcitrate -> Cis-2-Methylaconitate + H2O in the cytosol. 2-methylcitrate dehydratase (EC 4.2.1.79), no gene assigned.
- Cis-2-Methylaconitate + H2O <-> Methylisocitrate in the cytosol. 2-methylisocitrate dehydratase (EC 4.2.1.99), encoded by NP_636408.1 or NP_637225.1 or NP_637228.1.
- 2-Oxobutanoate + CoA + Ferredoxin (oxidized form 4:2) <-> CO2 + H+ + Propanoyl-CoA + Ferredoxin (reduced form 4:2) in the cytosol. Pyruvate synthase, no gene assigned.
- (S)-3-Methyl-2-oxopentanoate + CoA + Ferredoxin (oxidized form 4:2) <-> CO2 + H+ + 2-Methylbutanoyl-CoA + Ferredoxin (reduced form 4:2) in the cytosol. 3-methyl-2-oxopentanoate dehydrogenase (ferredoxin), no gene assigned.
- D-Ribulose 5-phosphate <-> D-Arabinose 5-phosphate in the cytosol. Arabinose-5-phosphate isomerase (EC 5.3.1.13), encoded by NP_638145.1.
- N-acetylmuramate 6-phosphate + H2O -> N-Acetyl-D-glucosamine 6-phosphate + D-Lactate in the cytosol. N-acetylmuramate 6-phosphate hydrolase (EC 4.2.1.126), no gene assigned.
- N-Acetyl-D-glucosamine 6-phosphate + H2O -> Acetate + D-Glucosamine 6-phosphate in the cytosol. N-acetylglucosamine-6-phosphate deacetylase (EC 3.5.1.25), encoded by NP_638756.1.
- D-Glyceraldehyde + H+ + NADH <-> Glycerol + NAD+ in the cytosol. Alcohol dehydrogenase (glycerol) (EC 1.1.1.72), encoded by NP_638735.1.
- ATP + Glycerol -> ADP + Glycerol 3-phosphate + H+ in the cytosol. Glycerol kinase (EC 2.7.1.30), encoded by NP_635753.1.
- Glycerol 3-phosphate + NADP+ <-> Dihydroxyacetone phosphate + H+ + NADPH in the cytosol. Glycerol-3-phosphate dehydrogenase (NADP) (EC 1.1.1.94), encoded by NP_635599.1.
- Dihydroxyacetone phosphate + H2O -> Dihydroxyacetone + Phosphate in the cytosol. Alkaline phosphatase (EC 3.1.3.2), encoded by NP_637945.1.
- H2O + NAD+ + Phenylacetaldehyde <-> 2 H+ + NADH + Phenylacetic acid in the cytosol. Aldehyde dehydrogenase (phenylacetaldehyde, NAD) (EC 1.2.1.5), encoded by NP_636200.1.
- Acetaldehyde + H2O + NAD+ -> Acetate + 2 H+ + NADH in the cytosol. Aldehyde dehydrogenase (acetaldehyde, NAD) (EC 1.2.1.5), encoded by NP_635496.1 or NP_636200.1 or NP_637157.1 or (NP_636199.1 and NP_637157.1).
- Acetaldehyde + H2O + NADP+ -> Acetate + 2 H+ + NADPH in the cytosol. Aldehyde dehydrogenase (acetaldehyde, NADP) (EC 1.2.1.5), encoded by NP_635496.1.
- H2O + NADP+ + Propanal -> 2 H+ + NADPH + Propionate (n-C3:0) in the cytosol. Aldehyde dehydrogenase (propanal, NADP), encoded by NP_635496.1.
- Butanal + H2O + NAD+ -> Butyrate (n-C4:0) + 2 H+ + NADH in the cytosol. Aldehyde dehydrogenase (butanal, NAD), encoded by NP_636200.1.
- Acetyl-CoA + Butyrate (n-C4:0) -> Acetate + Butanoyl-CoA in the cytosol. Acetyl-CoA:butyrate-CoA transferase (EC 2.8.3.8), no gene assigned.
- Butanoyl-CoA + FAD + H2O + NAD+ -> Acetoacetyl-CoA + FADH2 + H+ + NADH in the cytosol. Fatty acid oxidation (Butanoyl-CoA ), encoded by NP_637222.1 and NP_638218.1.
- Allantoate + 2 H+ + 2 H2O -> CO2 + 2 Ammonium + (-)-Ureidoglycolate in the cytosol. Allantoate amidohydrolase (EC 3.5.3.9), encoded by NP_635679.1.
- D Arabinose <-> D-Ribulose in the cytosol. L-fucose isomerase (EC 5.3.1.3), encoded by NP_636581.1.
- H2O + Cyclic diguanosine monophosphate -> H+ + 5-Phosphoguanylyl(3->5)guanosine in the cytosol. 3,5-cyclic-nucleotide phosphodiesterase, encoded by NP_635745.1 or NP_635955.1 or NP_637219.1 or NP_637276.1 or NP_637325.2.
- Cytidine + H2O -> Cytosine + D-Ribose in the cytosol. Cytidine hydrolase (EC 3.2.2.8), encoded by NP_638583.1.
- ATP + D-Ribose -> ADP + H+ + Alpha-D-Ribose 5-phosphate in the cytosol. Ribokinase (EC 2.7.1.15), encoded by NP_636155.1.
- Alpha-D-Ribose 1-phosphate <-> Alpha-D-Ribose 5-phosphate in the cytosol. Phosphopentomutase (EC 5.4.2, 5.4.2.2, 5.4.2.7), encoded by NP_636018.1.
- D-tartrate -> H2O + Oxaloacetate in the cytosol. D(-)-tartrate dehydratase (EC 4.2.1.81), encoded by NP_635981.1.
- ATP + D-Fructose 1-phosphate -> ADP + D-Fructose 1,6-bisphosphate + H+ in the cytosol. Fructose-1-phosphate kinase (EC 2.7.1.56), encoded by NP_637725.1.
- D-Galactarate -> 5-Dehydro-4-deoxy-D-glucarate + H2O in the cytosol. Galactarate dehydratase (EC 4.2.1.42), encoded by NP_638586.2.
- 5-Dehydro-4-deoxy-D-glucarate -> 2-Hydroxy-3-oxopropanoate + Pyruvate in the cytosol. 5-dehydro-4-deoxyglucarate aldolase (EC 4.1.2.20), encoded by NP_638396.1.
- 2-Hydroxy-3-oxopropanoate + H+ + NADH <-> (R)-Glycerate + NAD+ in the cytosol. Tartronate semialdehyde reductase (EC 1.1.1.60), encoded by NP_636590.1.
- D-Galactonate -> 2-Dehydro-3-deoxy-D-galactonate + H2O in the cytosol. Galactonate dehydratase (EC 4.2.1.6), encoded by NP_637113.1 or NP_637114.1.
- 2-Dehydro-3-deoxy-D-galactonate + ATP -> 2-Dehydro-3-deoxy-D-galactonate 6-phosphate + ADP + H+ in the cytosol. 2-dehydro-3-deoxygalactonokinase (EC 2.7.1.58), encoded by NP_637111.1.
- H2O + Melibiose -> D-Galactose + D-Glucose in the cytosol. A-galactosidase (melibiose) (EC 3.2.1.22), encoded by NP_637122.2.
- ATP + D-Galactose <-> ADP + Alpha-D-Galactose 1-phosphate + H+ in the cytosol. Galactokinase (EC 2.7.1.6), no gene assigned.
- Alpha-D-Galactose 1-phosphate + UDPglucose <-> D-Glucose 1-phosphate + UDPgalactose in the cytosol. UDPglucose--hexose-1-phosphate uridylyltransferase (EC 2.7.7.12), no gene assigned.
- D-Glucose 1-phosphate <-> D-Glucose 6-phosphate in the cytosol. Phosphoglucomutase (EC 5.4.2.5), encoded by NP_636018.1 or NP_638983.1.
- D-Glucose 6-phosphate + UDPglucose -> H+ + Alpha,alpha'-Trehalose 6-phosphate + UDP in the cytosol. Alpha,alpha-trehalose-phosphate synthase (UDP-forming) (EC 2.4.1.15), encoded by NP_638429.1.
- H2O + Alpha,alpha'-Trehalose 6-phosphate -> Phosphate + Trehalose in the cytosol. Trehalose-phosphatase (EC 3.1.3.12), encoded by NP_638427.1 or NP_638429.1.
- Trehalose <-> Maltose in the cytosol. Maltose trehalose isomerase (EC 5.4.99.16), encoded by NP_635529.1 or NP_638705.1.
- Maltose + Maltotriose -> D-Glucose + Maltotetraose in the cytosol. Amylomaltase (maltotriose) (EC 2.4.1.25), encoded by NP_635805.1.
- D-Glucose <-> D-Fructose in the cytosol. Xylose isomerase (EC 5.3.1.5), encoded by NP_637125.1 or NP_639439.1.
- ATP + D-Fructose -> ADP + D-Fructose 6-phosphate + H+ in the cytosol. Hexokinase (D-fructose:ATP) (EC 2.7.1.4), encoded by NP_636881.1.
- D-Mannose 6-phosphate <-> D-Fructose 6-phosphate in the cytosol. Mannose-6-phosphate isomerase (EC 5.3.1.8), no gene assigned.
- Maltose + Maltotetraose -> D-Glucose + Maltopentaose in the cytosol. Amylomaltase (maltotetraose) (EC 2.4.1.25), encoded by NP_635805.1.
- Maltose + Maltopentaose -> D-Glucose + Maltohexaose in the cytosol. Amylomaltase (maltopentaose) (EC 2.4.1.25), encoded by NP_635805.1.
- Maltose + Maltohexaose -> D-Glucose + Maltoheptaose in the cytosol. Amylomaltase (maltohexaose) (EC 2.4.1.25), encoded by NP_635805.1.
- H2O + Maltoheptaose -> D-Glucose + Maltohexaose in the cytosol. Maltodextrin glucosidase (maltoheptaose) (EC 3.2.1.20), encoded by NP_637122.2.
- H2O + Maltohexaose -> D-Glucose + Maltopentaose in the cytosol. Maltodextrin glucosidase (maltohexaose) (EC 3.2.1.20), encoded by NP_637122.2.
- H2O + Maltopentaose -> D-Glucose + Maltotetraose in the cytosol. Maltodextrin glucosidase (maltopentaose) (EC 3.2.1.74), encoded by NP_637122.2.
- H2O + Maltotetraose -> D-Glucose + Maltotriose in the cytosol. Maltodextrin glucosidase (maltotetraose), encoded by NP_637122.2.
- H2O + Maltotriose -> D-Glucose + Maltose in the cytosol. Maltodextrin glucosidase (maltotriose) (EC 3.2.1.20), encoded by NP_637122.2.
- Maltotetraose -> Maltosyltrehalose in the cytosol. Maltooligosyltrehalose synthase (maltotetraose), no gene assigned.
- H2O + Maltosyltrehalose -> Maltose + Trehalose in the cytosol. Maltooligosyltrehalose trehalohydrolase (maltosyltrehalose), encoded by NP_635804.1.
- Maltopentaose -> Maltotriosyltrehalose in the cytosol. Maltooligosyltrehalose synthase (maltopentaose), no gene assigned.
- H2O + Maltotriosyltrehalose -> Maltotriose + Trehalose in the cytosol. Maltooligosyltrehalose trehalohydrolase (maltotriosyltrehalose), encoded by NP_635804.1.
- Maltohexaose -> Maltotetraosyltrehalose in the cytosol. Maltooligosyltrehalose synthase (maltohexaose), no gene assigned.
- H2O + Maltotetraosyltrehalose -> Maltotetraose + Trehalose in the cytosol. Maltooligosyltrehalose trehalohydrolase (maltotetraosyltrehalose), encoded by NP_635804.1.
- Maltoheptaose -> Maltopentaosyltrehalose in the cytosol. Maltooligosyltrehalose synthase (maltoheptaose), no gene assigned.
- H2O + Maltopentaosyltrehalose -> Maltopentaose + Trehalose in the cytosol. Maltooligosyltrehalose trehalohydrolase (maltopentaosyltrehalose), encoded by NP_635804.1.
- UDPglucose <-> UDPgalactose in the cytosol. UDPglucose 4-epimerase (EC 5.1.3.2), encoded by NP_637379.1 or NP_639042.1 or NP_639230.1.
- D-Glucarate -> 5-Dehydro-4-deoxy-D-glucarate + H2O in the cytosol. Glucarate dehydratase (EC 4.2.1.40), encoded by NP_638588.1.
- D-Glucuronate <-> D-Fructuronate in the cytosol. Glucuronate isomerase (D-glucuronate) (EC 5.3.1.12), encoded by NP_639456.1.
- D-Mannonate + NAD+ <-> D-Fructuronate + H+ + NADH in the cytosol. Mannonate oxidoreductase (EC 1.1.1.57), encoded by NP_639446.1.
- D-Galacturonate <-> D-Tagaturonate in the cytosol. Glucuronate isomerase (D-galacturonate) (EC 5.3.1.12), encoded by NP_639456.1.
- ATP + D-Mannose -> ADP + H+ + D-Mannose 6-phosphate in the cytosol. Hexokinase (D-mannose:ATP) (EC 2.7.1.7), no gene assigned.
- D-Mannose 1-phosphate <-> D-Mannose 6-phosphate in the cytosol. Phosphomannomutase (EC 5.4.2.8), encoded by NP_636018.1 or NP_639197.1.
- H+ + Hydroxypyruvate + NADH -> (R)-Glycerate + NAD+ in the cytosol. Hydroxypyruvate reductase (NADH) (EC 1.1.1.81), encoded by NP_637898.1.
- H+ + Hydroxypyruvate + NADPH -> (R)-Glycerate + NADP+ in the cytosol. Hydroxypyruvate reductase (NADPH) (EC 1.1.1.81), encoded by NP_637898.1.
- Myo-Inositol + NADP+ <-> H+ + NADPH + 2-Inosose in the cytosol. Ketoinositol reductase, encoded by NP_636206.1.
- H2O + Lactose -> D-Galactose + D-Glucose in the cytosol. B-galactosidase (EC 3.2.1.23), encoded by NP_636630.1 or NP_639159.1 or NP_639455.2.
- H2O + Lactose -> D-Galactose + D-Glucose in the periplasm. B-galactosidase (EC 3.2.1.23), encoded by NP_636465.1 or NP_639159.1.
- H2O + L-Lactaldehyde + NAD+ -> 2 H+ + L-Lactate + NADH in the cytosol. Lactaldehyde dehydrogenase (EC 1.2.1.22), encoded by NP_635496.1 or NP_636200.1 or NP_638735.1.
- H+ + L-Lactaldehyde + NADH <-> (S)-Propane-1,2-diol + NAD+ in the cytosol. Lacaldehyde reductase (S-propane-1,2-diol forming) (EC 1.1.1.77), no gene assigned.
- D-Mannonate -> 2-Dehydro-3-deoxy-D-gluconate + H2O in the cytosol. D-mannonate hydrolyase (EC 4.2.1.8), no gene assigned.
- 2-Dehydro-3-deoxy-D-gluconate + ATP -> 2-Dehydro-3-deoxy-D-gluconate 6-phosphate + ADP + H+ in the cytosol. 2-dehydro-3-deoxygluconokinase (EC 2.7.1.45), encoded by NP_635513.1.
- 2-Phosphoglycolate + H2O -> Glycolate + Phosphate in the cytosol. Phosphoglycolate phosphatase (EC 3.1.3.18), encoded by NP_635976.1 or NP_638533.1 or NP_638964.1 or NP_638983.1.
- Glycolate + Ubiquinone-8 -> Glyoxylate + Ubiquinol-8 in the cytosol. Glycolate oxidase, no gene assigned.
- 6 H2O + Myo-Inositol hexakisphosphate -> Myo-Inositol + 6 Phosphate in the periplasm. Phytase (periplasm), encoded by NP_636151.1.
- 2-Oxoglutarate + O2 + Taurine -> Aminoacetaldehyde + CO2 + H+ + Sulfite + Succinate in the cytosol. Taurine dioxygenase (EC 1.14.11.17), encoded by NP_636166.1.
- H2O + Trehalose -> 2 D-Glucose in the periplasm. Alpha,alpha-trehalase (periplasm) (EC 3.2.1.28), encoded by NP_638875.2.
- H2O + Uridine -> D-Ribose + Uracil in the cytosol. Uridine hydrolase (EC 3.2.2.3), encoded by NP_638583.1.
- D-Xylose <-> D-Xylulose in the cytosol. Xylose isomerase (EC 5.3.1.5), encoded by NP_637125.1 or NP_639439.1.
- ATP + D-Xylulose -> ADP + H+ + D-Xylulose 5-phosphate in the cytosol. Xylulokinase (EC 2.7.1.17), encoded by NP_637124.1.
- Gamma-glutamyl-gamma-butyraldehyde + H2O + NADP+ <-> Gamma-glutamyl-gamma aminobutyric acid + 2 H+ + NADPH in the cytosol. Gamma-glutamyl-gamma aminobutyric acid dehydrogenase (EC 1.2.1.-), no gene assigned.
- Gamma-glutamyl-gamma aminobutyric acid + H2O -> 4-Aminobutanoate + L-Glutamate in the cytosol. Gamma-glutamyl-gamma-aminobutyric acid hydrolase (EC 3.5.1.94), encoded by NP_637701.1.
- ATP + L-Glutamate + Putrescine -> ADP + Gamma-glutamyl-putrescine + H+ + Phosphate in the cytosol. Gamma glutamyl putrescine synthase (EC 6.3.1.11), encoded by NP_637702.1.
- Gamma-glutamyl-putrescine + H2O + O2 -> Gamma-glutamyl-gamma-butyraldehyde + Hydrogen peroxide + Ammonium in the cytosol. Gamma glutamyl putrescine oxidase, encoded by NP_637703.1.

Genes: NP_637898.1, NP_638276.1, NP_639105.1, NP_638145.1, NP_639399.1, NP_638756.1, NP_638735.1, NP_636200.1, NP_635496.1, NP_637157.1, NP_636199.1, NP_637945.1, NP_635679.1, NP_635805.1, NP_636581.1, NP_635745.1, NP_635955.1, NP_637219.1, NP_637276.1, NP_637325.2, NP_638583.1, NP_637111.1, NP_635513.1, NP_637114.1, NP_638396.1, NP_635981.1, NP_637222.1, NP_638218.1, NP_637725.1, NP_635599.1, NP_638586.2, NP_637113.1, NP_637122.2, NP_637701.1, NP_637703.1, NP_637702.1, NP_638588.1, NP_635753.1, NP_639418.1, NP_639456.1, NP_636881.1, NP_636206.1, NP_636630.1, NP_639159.1, NP_639455.2, NP_636465.1, NP_639446.1, NP_636406.1, NP_636407.1, NP_636408.1, NP_637225.1, NP_637228.1, NP_635804.1, NP_635529.1, NP_638705.1, NP_635976.1, NP_638533.1, NP_638964.1, NP_638983.1, NP_636018.1, NP_636151.1, NP_639197.1, NP_638934.1, NP_636155.1, NP_636166.1, NP_638427.1, NP_638429.1, NP_638875.2, NP_636590.1, NP_637379.1, NP_639042.1, NP_639230.1, NP_637125.1, NP_639439.1, NP_637124.1

Subsystem: Alternate Carbon Metabolism